Magt1
Organism: Rattus norvegicus (translated from human by orthology)
Identifier: A0A0G2K5G6

Regulation collected from pathway and interaction resources:
1. Binding partners, no direction known: Stt3b [BioGRID, HINT; PMID 28720733, 31831667, 35271311]